L-proline degradation into L-glutamate in Sphingomonas chungangi

Class: Amino-acid degradation. Proteins placed by automatic annotation (unreviewed entries).

Sub-pathway: L-glutamate from L-proline
Step 2 of 2: L-glutamate gamma-semialdehyde dehydrogenase (EC 1.2.1.88); proline dehydrogenase (EC 1.5.5.2). Genes: putA (HZF05_03920, A0A838L4V7)
  L-glutamate 5-semialdehyde + NAD(+) + H2O = L-glutamate + NADH + 2 H(+) [RHEA:30235]
  L-proline + a quinone = (S)-1-pyrroline-5-carboxylate + a quinol + H(+) [RHEA:23784]
